Organism: Sequoiadendron giganteum
Source: MapMan bin assignment (PLAZA 5.0)

Genes assigned to this bin (1):
- SEGI_17605

MapMan bin: RNA processing > pre-mRNA splicing > U2-type-intron-specific major spliceosome > U2 small nuclear ribonucleoprotein particle (snRNP) > pre-mRNA splicing factor (SFPS/DRT111)
Identifier: 16.2.1.2.8
Parent bin: RNA processing > pre-mRNA splicing > U2-type-intron-specific major spliceosome > U2 small nuclear ribonucleoprotein particle (snRNP)
